One subsystem of Minicystis-rosea (paromita98/RECONSTRUCTION-OF-GENOME-SCALE-METABOLIC-MODEL), a genome-scale metabolic model of Minicystis rosea: 16 reactions and 4 genes.

- Phosphate + Adenosine <-> Adenine + Ribose 1-phosphate in the cytosol. Adenosine:phosphate alpha-D-ribosyltransferase (EC 2.4.2.1), encoded by NZ_CP016211_1_1709716_1709021 or NZ_CP016211_1_8798448_8799242.
- Phosphate + Deoxyadenosine <-> Adenine + deoxyribose-1-phosphate in the cytosol. Deoxyadenosine:orthophosphate ribosyltransferase (EC 2.4.2.1), encoded by NZ_CP016211_1_1709716_1709021 or NZ_CP016211_1_8798448_8799242.
- Phosphate + Deoxyguanosine <-> Guanine + deoxyribose-1-phosphate in the cytosol. Deoxyguanosine:orthophosphate ribosyltransferase (EC 2.4.2.2, 2.4.2.4), encoded by NZ_CP016211_1_1277712_1276417 or NZ_CP016211_1_1709716_1709021 or NZ_CP016211_1_8798448_8799242.
- Phosphate + Guanosine <-> Ribose 1-phosphate + Guanine in the cytosol. guanosine:phosphate alpha-D-ribosyltransferase (EC 2.4.2.1), encoded by NZ_CP016211_1_1709716_1709021 or NZ_CP016211_1_8798448_8799242.
- Phosphate + Inosine <-> Ribose 1-phosphate + HYXN in the cytosol. inosine:phosphate alpha-D-ribosyltransferase (EC 2.4.2.1), encoded by NZ_CP016211_1_1709716_1709021 or NZ_CP016211_1_8798448_8799242.
- Phosphate + Deoxyinosine <-> HYXN + deoxyribose-1-phosphate in the cytosol. Deoxyinosine:orthophosphate ribosyltransferase (EC 2.4.2.2, 2.4.2.4), encoded by NZ_CP016211_1_1277712_1276417 or NZ_CP016211_1_1709716_1709021 or NZ_CP016211_1_8798448_8799242.
- Phosphate + Deoxyuridine <-> Uracil + deoxyribose-1-phosphate in the cytosol. deoxyuridine:orthophosphate 2-deoxy-D-ribosyltransferase (EC 2.4.2.2, 2.4.2.4), encoded by NZ_CP016211_1_1277712_1276417 or NZ_CP016211_1_1709716_1709021 or NZ_CP016211_1_8798448_8799242.
- Phosphate + Nebularine <-> Ribose 1-phosphate + Purine in the cytosol. purine-nucleoside:phosphate ribosyltransferase (EC 2.4.2.1), encoded by NZ_CP016211_1_1709716_1709021 or NZ_CP016211_1_8798448_8799242.
- NAD + 1,2-Ethanediol <-> H+ + NADH + Glycolaldehyde in the cytosol. 1,2-Ethanediol:NAD+ oxidoreductase (EC 1.1.1.77), no gene assigned.
- NAD + 1,2-Propanediol <-> H+ + NADH + L-Lactaldehyde in the cytosol. Propane-1,2-diol:NAD+ oxidoreductase (EC 1.1.1.77), no gene assigned.
- L-Fuculose1-phosphate <-> Glycerone-phosphate + L-Lactaldehyde in the cytosol. L-Fuculose-1-phosphate lactaldehyde-lyase (EC 4.1.2.17), encoded by NZ_CP016211_1_1801476_1802174.
- NAD + (2S)-propane-1,2-diol <-> H+ + NADH + L-Lactaldehyde in the cytosol. (S)-Propane-1,2-diol:NAD+ oxidoreductase (EC 1.1.1.77), no gene assigned.
- Phosphate + N-Ribosylnicotinamide -> H+ + Nicotinamide + Ribose 1-phosphate in the cytosol. N-Ribosylnicotinamide:orthophosphate ribosyltransferase (EC 2.4.2.1), encoded by NZ_CP016211_1_1709716_1709021 or NZ_CP016211_1_8798448_8799242.
- Phosphate + Nicotinate D-ribonucleoside -> H+ + Ribose 1-phosphate + Niacin in the cytosol. Nicotinate D-ribonucleoside:orthophosphate ribosyltransferase (EC 2.4.2.1), encoded by NZ_CP016211_1_1709716_1709021 or NZ_CP016211_1_8798448_8799242.
- Phosphate + Xanthosine -> Ribose 1-phosphate + XAN in the cytosol. Xanthosine:orthophosphate ribosyltransferase (EC 2.4.2.1), encoded by NZ_CP016211_1_1709716_1709021 or NZ_CP016211_1_8798448_8799242.
- NAD + (R)-1,2-Propanediol <-> H+ + NADH + D-Lactaldehyde in the cytosol. (R)-Propane-1,2-diol:NAD+ oxidoreductase (EC 1.1.1.77), no gene assigned.

Subsystem: PWY-8440